Organism: Rattus norvegicus (translated from human by orthology)
Evidence: text mining, prediction, high-throughput screens or automatic expansion of pathway diagrams; not curated as such by hand

Text-mined or predicted regulation:
A6JJS2 acts on [this gene product] [NetworKIN; PMID 17570479]
Esr1 regulates transcription of [this gene product] [HTRIdb, PAZAR, DoRothEA confidence D; PMID 18414489]
Transcription factors without a cited paper, each regulates transcription of [this gene product]: A0A8I5ZMQ8, E2f4, Egr1, Ets1, Fos, Foxa1, Gata2, Gata3, Hnf4a, Mitf, Spi1, Tfap2c [PAZAR, DoRothEA confidence D]; A0A8I5ZPH2, A6HID6, Esr2, Irf9, Kmt2b, Tfdp1 [ReMap, DoRothEA confidence D]; Smad4 [ARACNe-GTEx, ReMap, DoRothEA confidence C]

Target: Brwd1
Identifier: D4AAI9